Purine nucleoside salvage in Fasciola hepatica

Class: Purine metabolism. Proteins placed by automatic annotation (unreviewed entries).

Member: purine-nucleoside phosphorylase (EC 2.4.2.1). Genes: D915_002558 (A0A4E0S2Z9)
  guanosine + phosphate = alpha-D-ribose 1-phosphate + guanine [RHEA:13233]
  inosine + phosphate = alpha-D-ribose 1-phosphate + hypoxanthine [RHEA:27646]
  2'-deoxyinosine + phosphate = 2-deoxy-alpha-D-ribose 1-phosphate + hypoxanthine [RHEA:27750]
  2'-deoxyguanosine + phosphate = 2-deoxy-alpha-D-ribose 1-phosphate + guanine [RHEA:27738]
Member: purine-nucleoside phosphorylase (EC 2.4.2.1). Genes: D915_005516 (A0A4E0RBR6)
  inosine + phosphate = alpha-D-ribose 1-phosphate + hypoxanthine [RHEA:27646]
  guanosine + phosphate = alpha-D-ribose 1-phosphate + guanine [RHEA:13233]
  2'-deoxyguanosine + phosphate = 2-deoxy-alpha-D-ribose 1-phosphate + guanine [RHEA:27738]
  2'-deoxyinosine + phosphate = 2-deoxy-alpha-D-ribose 1-phosphate + hypoxanthine [RHEA:27750]
Member: purine-nucleoside phosphorylase (EC 2.4.2.1). Genes: D915_002557 (A0A4E0RD11)
  inosine + phosphate = alpha-D-ribose 1-phosphate + hypoxanthine [RHEA:27646]
  guanosine + phosphate = alpha-D-ribose 1-phosphate + guanine [RHEA:13233]
  2'-deoxyinosine + phosphate = 2-deoxy-alpha-D-ribose 1-phosphate + hypoxanthine [RHEA:27750]
  2'-deoxyguanosine + phosphate = 2-deoxy-alpha-D-ribose 1-phosphate + guanine [RHEA:27738]
